Organism: Oryza sativa Kitaake
Source: MapMan bin assignment (PLAZA 5.0)

Genes assigned to this bin (1):
- OsKitaake09g125100

MapMan bin: Protein biosynthesis > ribosome biogenesis > rRNA biosynthesis > rRNA transcription > rDNA transcriptional regulator (MAS2)
Identifier: 17.1.1.1.3
Parent bin: Protein biosynthesis > ribosome biogenesis > rRNA biosynthesis > rRNA transcription
